Glycerophospholipid metabolism in Enterococcus faecalis ERR2221234 (part 1 of 2)
Subsystem of AGORA2 Enterococcus faecalis ERR2221234, a genome-scale metabolic model of Enterococcus faecalis ERR2221234, version 2.01. It holds 151 reactions and 24 genes.

1. 14-methyl-hexa-decanoyl-ACP[acyl-carrier-protein] transferase (AIHPDCOATA), EC 2.3.1.180
   14-methyl-hexa-decanoyl-ACP + CoA ⇌ acyl carrier protein + fa12coa,Anteiso-C17:0 CoA Anteisoheptadecanoyl-CoA  (cytosol)
   Genes: ERR2221234.contigs.RAST.CDS.220

2. 2-methylbutanoyl-CoA[acyl-carrier-protein] transferase (2MBCOATA), EC 2.3.1.180
   2-methylbutanoyl-CoA(4-) + acyl carrier protein ⇌ 2-methylbutanoyl-ACP,2-methylbutyryl-ACP + CoA  (cytosol)
   Genes: ERR2221234.contigs.RAST.CDS.220

3. 12-methyl-tetra-decanoyl-ACP[acyl-carrier-protein] transferase (AIPDCOATA), EC 2.3.1.180
   12-methyl-tetra-decanoyl-ACP + CoA ⇌ acyl carrier protein + fa4coa,Anteiso-C15:0 CoA Anteisopentadecanoyl-CoA  (cytosol)
   Genes: ERR2221234.contigs.RAST.CDS.220

4. 2-methylpropionyl-CoA[acyl-carrier-protein] transferase (IBCOATA), EC 2.3.1.180
   acyl carrier protein + isobutyryl-CoA(4-) ⇌ 2-methylpropionyl-ACP,isobutyryl-ACP + CoA  (cytosol)
   Genes: ERR2221234.contigs.RAST.CDS.220

5. 14-methyl-pentadecanoyl-ACP[acyl-carrier-protein] transferase (IHDCOATA), EC 2.3.1.180
   14-methyl-pentadecanoyl-ACP + CoA ⇌ acyl carrier protein + fa6coa,Iso-C16:0 CoA Isohexadecanoyl-CoA  (cytosol)
   Genes: ERR2221234.contigs.RAST.CDS.220

6. 15-methyl-hexa-decanoyl-ACP[acyl-carrier-protein] transferase (IHPDCOATA), EC 2.3.1.180
   15-methyl-hexa-decanoyl-ACP + CoA ⇌ acyl carrier protein + fa11coa, Iso-C17:0 CoA Isoheptadecanoyl-CoA  (cytosol)
   Genes: ERR2221234.contigs.RAST.CDS.220

7. 13-methyl-tetra-decanoyl-ACP[acyl-carrier-protein] transferase (IPDCOATA), EC 2.3.1.180
   13-methyl-tetra-decanoyl-ACP + CoA ⇌ acyl carrier protein + fa3coa,Iso-C15:0 CoA Isopentadecanoyl-CoA  (cytosol)
   Genes: ERR2221234.contigs.RAST.CDS.220

8. 12-methyl-tridecanoyl-ACP[acyl-carrier-protein] transferase (ITDCOATA), EC 2.3.1.180
   12-methyl-tridecanoyl-ACP + CoA ⇌ acyl carrier protein + fa1coa,Iso-C14:0 CoA Isotetradecanoyl-CoA  (cytosol)
   Genes: ERR2221234.contigs.RAST.CDS.220

9. 3-methylbutanoyl-CoA[acyl-carrier-protein] transferase (IVCOATA), EC 2.3.1.180
   acyl carrier protein + Isovaleryl-CoA ⇌ 3-methylbutanoyl-ACP,isovaleryl-ACP + CoA  (cytosol)
   Genes: ERR2221234.contigs.RAST.CDS.220

10. hexadecanoyl-ACP[acyl-carrier-protein] transferase (PMTCOATA), EC 2.3.1.180
   CoA + Palmitoyl-ACP (n-C16:0ACP) ⇌ acyl carrier protein + Palmitoyl-CoA (n-C16:0CoA)  (cytosol)
   Genes: ERR2221234.contigs.RAST.CDS.220

11. stearyl-ACP[acyl-carrier-protein] transferase (STCOATA), EC 2.3.1.180
   CoA + Octadecanoyl-ACP (n-C18:0ACP) ⇌ acyl carrier protein + Stearoyl-CoA (n-C18:0CoA)  (cytosol)
   Genes: ERR2221234.contigs.RAST.CDS.220

12. tetradecanoyl-ACP[acyl-carrier-protein] transferase (TDCOATA), EC 2.3.1.180
   CoA + Myristoyl-ACP (n-C14:0ACP) ⇌ acyl carrier protein + Tetradecanoyl-CoA (n-C14:0CoA)  (cytosol)
   Genes: ERR2221234.contigs.RAST.CDS.220

13. myristoyl-1-acylglycerol-3-phosphate O-acyltransferase (ACOAAGPAT140), EC 2.3.1.51
   1-tetradecanoyl-sn-glycerol 3-phosphate + Tetradecanoyl-CoA (n-C14:0CoA) → CoA + 1,2-ditetradecanoyl-sn-glycerol 3-phosphate  (cytosol)
   Genes: ERR2221234.contigs.RAST.CDS.1699

14. CDP-diacylglycerol synthetase (n-C14:0) (DASYN140), EC 2.7.7.41
   CTP + H+ + 1,2-ditetradecanoyl-sn-glycerol 3-phosphate → CDP-1,2-ditetradecanoylglycerol + Diphosphate  (cytosol)
   Genes: ERR2221234.contigs.RAST.CDS.1847

15. Phosphatidylglycerol synthase (n-C14:0) (PGSA140), EC 2.7.8.5
   CDP-1,2-ditetradecanoylglycerol + Glycerol 3-phosphate → CMP + H+ + Phosphatidylglycerophosphate (ditetradecanoyl, n-C14:0)  (cytosol)
   Genes: ERR2221234.contigs.RAST.CDS.486

16. stearoyl-1-acylglycerol-3-phosphate O-acyltransferase (ACOAAGPAT180), EC 2.3.1.51
   1-octadecanoyl-sn-glycerol 3-phosphate + Stearoyl-CoA (n-C18:0CoA) → CoA + 1,2-dioctadecanoyl-sn-glycerol 3-phosphate  (cytosol)
   Genes: ERR2221234.contigs.RAST.CDS.1699

17. CDP-diacylglycerol synthetase (n-C18:0) (DASYN180), EC 2.7.7.41
   CTP + H+ + 1,2-dioctadecanoyl-sn-glycerol 3-phosphate → CDP-1,2-dioctadecanoylglycerol + Diphosphate  (cytosol)
   Genes: ERR2221234.contigs.RAST.CDS.1847

18. Phosphatidylglycerol synthase (n-C18:0) (PGSA180), EC 2.7.8.5
   CDP-1,2-dioctadecanoylglycerol + Glycerol 3-phosphate → CMP + H+ + Phosphatidylglycerophosphate (dioctadecanoyl, n-C18:0)  (cytosol)
   Genes: ERR2221234.contigs.RAST.CDS.486

19. phosphatidylglycerol phosphate phosphatase (n-C18:0) (PGPP180), EC 3.1.3.27
   H2O + Phosphatidylglycerophosphate (dioctadecanoyl, n-C18:0) → Phosphatidylglycerol (dioctadecanoyl, n-C18:0) + phosphate  (cytosol)

20. stearoyl-cardiolipin synthase (CLPNS180), EC 2.7.8.-
   2 Phosphatidylglycerol (dioctadecanoyl, n-C18:0) ⇌ cardiolipin (tetraoctadecanoyl, n-C18:0) + Glycerol  (cytosol)
   Genes: ERR2221234.contigs.RAST.CDS.2114 or ERR2221234.contigs.RAST.CDS.1362

21. myristoyl-cardiolipin synthase (CLPNS140), EC 2.7.8.-
   2 Phosphatidylglycerol (ditetradecanoyl, n-C14:0) ⇌ cardiolipin (tetratetradecanoyl, n-C14:0) + Glycerol  (cytosol)
   Genes: ERR2221234.contigs.RAST.CDS.1362 or ERR2221234.contigs.RAST.CDS.2114

22. palmitoyl-cardiolipin synthase (CLPNS160), EC 2.7.8.-
   2 Phosphatidylglycerol (dihexadecanoyl, n-C16:0) ⇌ cardiolipin (tetrahexadecanoyl, n-C16:0) + Glycerol  (cytosol)
   Genes: ERR2221234.contigs.RAST.CDS.2114 or ERR2221234.contigs.RAST.CDS.1362

23. anteisopentadecanoyl-cardiolipin synthase (CLPNSAI15), EC 2.7.8.-
   2 Phosphatidylglycerol (12-methyl-tetradecanoyl, anteiso-C15) ⇌ cardiolipin (12-methyl-tetradecanoyl, anteiso-C15) + Glycerol  (cytosol)
   Genes: ERR2221234.contigs.RAST.CDS.1362 or ERR2221234.contigs.RAST.CDS.2114

24. anteisoheptadecanoyl-cardiolipin synthase (CLPNSAI17), EC 2.7.8.-
   2 Phosphatidylglycerol (14-methyl-hexadecanoyl, anteiso-C17) ⇌ cardiolipin (14-methyl-hexadecanoyl, anteiso-C17) + Glycerol  (cytosol)
   Genes: ERR2221234.contigs.RAST.CDS.1362 or ERR2221234.contigs.RAST.CDS.2114

25. isotetradecanoyl-cardiolipin synthase (CLPNSI14), EC 2.7.8.-
   2 Phosphatidylglycerol (12-methyltridecanoyl, iso-C14) ⇌ cardiolipin (12-methyl-tridecanoyl, iso-C14) + Glycerol  (cytosol)
   Genes: ERR2221234.contigs.RAST.CDS.2114 or ERR2221234.contigs.RAST.CDS.1362

26. isopentadecanoyl-cardiolipin synthase (CLPNSI15), EC 2.7.8.-
   2 Phosphatidylglycerol (13-methyltetradecanoyl, iso-C15) ⇌ cardiolipin (13-methyl-tetradecanoyl, iso-C15) + Glycerol  (cytosol)
   Genes: ERR2221234.contigs.RAST.CDS.1362 or ERR2221234.contigs.RAST.CDS.2114

27. isohexadecanoyl-cardiolipin synthase (CLPNSI16), EC 2.7.8.-
   2 Phosphatidylglycerol (14-methylpentadecanoyl, iso-C16) ⇌ cardiolipin (14-methyl-pentadecanoyl, iso-C16) + Glycerol  (cytosol)
   Genes: ERR2221234.contigs.RAST.CDS.1362 or ERR2221234.contigs.RAST.CDS.2114

28. isoheptadecanoyl-cardiolipin synthase (CLPNSI17), EC 2.7.8.-
   2 Phosphatidylglycerol (15-methyl-hexadecanoyl, iso-C17) ⇌ cardiolipin (15-methyl-hexadecanoyl, iso-C17) + Glycerol  (cytosol)
   Genes: ERR2221234.contigs.RAST.CDS.1362 or ERR2221234.contigs.RAST.CDS.2114

29. Glycerol dehydrogenase (GLYCDx), EC 1.1.1.6
   Glycerol + NAD+ → glycerone + H+ + NADH  (cytosol)
   Genes: ERR2221234.contigs.RAST.CDS.729 or ERR2221234.contigs.RAST.CDS.492 or ERR2221234.contigs.RAST.CDS.1650 or ERR2221234.contigs.RAST.CDS.730

30. Glycerol Kinase (GLYK), EC 2.7.1.30
   ATP + Glycerol → ADP + Glycerol 3-phosphate + H+  (cytosol)
   Genes: ERR2221234.contigs.RAST.CDS.2708

31. glycerol-3-phosphate acyltransferase (C12:0) (G3PAT120), EC 2.3.1.15
   Dodecanoyl-ACP (n-C12:0ACP) + Glycerol 3-phosphate → 1-acyl-sn-glycerol 3-phosphate(2-) + acyl carrier protein  (cytosol)
   Genes: ERR2221234.contigs.RAST.CDS.2145 and ERR2221234.contigs.RAST.CDS.2768

32. 1-tetradecanoyl-sn-glycerol 3-phosphate O-acyltransferase (n-C12:0) (AGPAT120), EC 2.3.1.51
   1-acyl-sn-glycerol 3-phosphate(2-) + Dodecanoyl-ACP (n-C12:0ACP) → acyl carrier protein + 1,2-didodecanoyl-sn-glycerol 3-phosphate  (cytosol)
   Genes: ERR2221234.contigs.RAST.CDS.1699

33. CDP-diacylglycerol synthetase (n-C12:0) (DASYN120), EC 2.7.7.41
   CTP + H+ + 1,2-didodecanoyl-sn-glycerol 3-phosphate → CDP-1,2-didodecanoylglycerol + Diphosphate  (cytosol)
   Genes: ERR2221234.contigs.RAST.CDS.1847

34. Phosphatidylglycerol synthase (n-C12:0) (PGSA120), EC 2.7.8.5
   CDP-1,2-didodecanoylglycerol + Glycerol 3-phosphate → CMP + H+ + Phosphatidylglycerophosphate (didodecanoyl, n-C12:0)  (cytosol)
   Genes: ERR2221234.contigs.RAST.CDS.486

35. Lysophospholipase L1 (2-acylglycerophosphotidate, n-C12:0) (LPLIPAL1A120), EC 3.1.1.5
   1-acyl-sn-glycerol 3-phosphate(2-) + H2O → laurate + Glycerol 3-phosphate + H+  (cytosol)
   Genes: ERR2221234.contigs.RAST.CDS.42 or ERR2221234.contigs.RAST.CDS.1148

36. glycerol-3-phosphate acyltransferase (C14:0) (G3PAT140), EC 2.3.1.15
   Glycerol 3-phosphate + Myristoyl-ACP (n-C14:0ACP) → 1-tetradecanoyl-sn-glycerol 3-phosphate + acyl carrier protein  (cytosol)
   Genes: ERR2221234.contigs.RAST.CDS.2768 and ERR2221234.contigs.RAST.CDS.2145

37. 1-tetradecanoyl-sn-glycerol 3-phosphate O-acyltransferase (n-C14:0) (AGPAT140), EC 2.3.1.51
   1-tetradecanoyl-sn-glycerol 3-phosphate + Myristoyl-ACP (n-C14:0ACP) → acyl carrier protein + 1,2-ditetradecanoyl-sn-glycerol 3-phosphate  (cytosol)
   Genes: ERR2221234.contigs.RAST.CDS.1699

38. Lysophospholipase L1 (2-acylglycerophosphotidate, n-C14:0) (LPLIPAL1A140), EC 3.1.1.5
   1-tetradecanoyl-sn-glycerol 3-phosphate + H2O → Glycerol 3-phosphate + H+ + tetradecanoate (n-C14:0)  (cytosol)
   Genes: ERR2221234.contigs.RAST.CDS.1148 or ERR2221234.contigs.RAST.CDS.42

39. glycerol-3-phosphate acyltransferase (C14:1) (G3PAT141), EC 2.3.1.15
   Glycerol 3-phosphate + cis-tetradec-7-enoyl-[acyl-carrier protein] (n-C14:1) → 1-tetradec-7-enoyl-sn-glycerol 3-phosphate + acyl carrier protein  (cytosol)
   Genes: ERR2221234.contigs.RAST.CDS.2145 and ERR2221234.contigs.RAST.CDS.2768

40. 1-tetradec-7-enoyl-sn-glycerol 3-phosphate O-acyltransferase (n-C14:1) (AGPAT141), EC 2.3.1.51
   1-tetradec-7-enoyl-sn-glycerol 3-phosphate + cis-tetradec-7-enoyl-[acyl-carrier protein] (n-C14:1) → acyl carrier protein + 1,2-ditetradec-7-enoyl-sn-glycerol 3-phosphate  (cytosol)
   Genes: ERR2221234.contigs.RAST.CDS.1699

41. CDP-diacylglycerol synthetase (n-C14:1) (DASYN141), EC 2.7.7.41
   CTP + H+ + 1,2-ditetradec-7-enoyl-sn-glycerol 3-phosphate → CDP-1,2-ditetradec-7-enoylglycerol + Diphosphate  (cytosol)
   Genes: ERR2221234.contigs.RAST.CDS.1847

42. Phosphatidylglycerol synthase (n-C14:1) (PGSA141), EC 2.7.8.5
   CDP-1,2-ditetradec-7-enoylglycerol + Glycerol 3-phosphate → CMP + H+ + Phosphatidylglycerophosphate (ditetradec-7-enoyl, n-C14:1)  (cytosol)
   Genes: ERR2221234.contigs.RAST.CDS.486

43. Lysophospholipase L1 (2-acylglycerophosphotidate, n-C14:1) (LPLIPAL1A141), EC 3.1.1.5
   1-tetradec-7-enoyl-sn-glycerol 3-phosphate + H2O → Glycerol 3-phosphate + H+ + tetradecenoate (n-C14:1)  (cytosol)
   Genes: ERR2221234.contigs.RAST.CDS.42 or ERR2221234.contigs.RAST.CDS.1148

44. glycerol-3-phosphate acyltransferase (C16:0) (G3PAT160), EC 2.3.1.15
   Glycerol 3-phosphate + Palmitoyl-ACP (n-C16:0ACP) → 1-hexadecanoyl-sn-glycerol 3-phosphate + acyl carrier protein  (cytosol)
   Genes: ERR2221234.contigs.RAST.CDS.2768 and ERR2221234.contigs.RAST.CDS.2145

45. palmitoyl-1-acylglycerol-3-phosphate O-acyltransferase (ACOAAGPAT160), EC 2.3.1.51
   1-hexadecanoyl-sn-glycerol 3-phosphate + Palmitoyl-CoA (n-C16:0CoA) → CoA + 1,2-dihexadecanoyl-sn-glycerol 3-phosphate  (cytosol)
   Genes: ERR2221234.contigs.RAST.CDS.1699

46. CDP-diacylglycerol synthetase (n-C16:0) (DASYN160), EC 2.7.7.41
   CTP + H+ + 1,2-dihexadecanoyl-sn-glycerol 3-phosphate → CDP-1,2-dihexadecanoylglycerol + Diphosphate  (cytosol)
   Genes: ERR2221234.contigs.RAST.CDS.1847

47. Phosphatidylglycerol synthase (n-C16:0) (PGSA160), EC 2.7.8.5
   CDP-1,2-dihexadecanoylglycerol + Glycerol 3-phosphate → CMP + H+ + Phosphatidylglycerophosphate (dihexadecanoyl, n-C16:0)  (cytosol)
   Genes: ERR2221234.contigs.RAST.CDS.486

48. 1-hexadecanoyl-sn-glycerol 3-phosphate O-acyltransferase (n-C16:0) (AGPAT160), EC 2.3.1.51
   1-hexadecanoyl-sn-glycerol 3-phosphate + Palmitoyl-ACP (n-C16:0ACP) → acyl carrier protein + 1,2-dihexadecanoyl-sn-glycerol 3-phosphate  (cytosol)
   Genes: ERR2221234.contigs.RAST.CDS.1699

49. Lysophospholipase L1 (2-acylglycerophosphotidate, n-C16:0) (LPLIPAL1A160), EC 3.1.1.5
   1-hexadecanoyl-sn-glycerol 3-phosphate + H2O → Glycerol 3-phosphate + H+ + Hexadecanoate (n-C16:0)  (cytosol)
   Genes: ERR2221234.contigs.RAST.CDS.42 or ERR2221234.contigs.RAST.CDS.1148

50. glycerol-3-phosphate acyltransferase (C16:1) (G3PAT161), EC 2.3.1.15
   Glycerol 3-phosphate + cis-hexadec-9-enoyl-[acyl-carrier protein] (n-C16:1) → 1-hexadec-9-enoyl-sn-glycerol 3-phosphate + acyl carrier protein  (cytosol)
   Genes: ERR2221234.contigs.RAST.CDS.2768 and ERR2221234.contigs.RAST.CDS.2145

51. 1-hexadec-7-enoyl-sn-glycerol 3-phosphate O-acyltransferase (n-C16:1) (AGPAT161), EC 2.3.1.51
   1-hexadec-9-enoyl-sn-glycerol 3-phosphate + cis-hexadec-9-enoyl-[acyl-carrier protein] (n-C16:1) → acyl carrier protein + 1,2-dihexadec-9-enoyl-sn-glycerol 3-phosphate  (cytosol)
   Genes: ERR2221234.contigs.RAST.CDS.1699

52. CDP-diacylglycerol synthetase (n-C16:1) (DASYN161), EC 2.7.7.41
   CTP + H+ + 1,2-dihexadec-9-enoyl-sn-glycerol 3-phosphate → CDP-1,2-dihexadec-9-enoylglycerol + Diphosphate  (cytosol)
   Genes: ERR2221234.contigs.RAST.CDS.1847

53. Phosphatidylglycerol synthase (n-C16:1) (PGSA161), EC 2.7.8.5
   CDP-1,2-dihexadec-9-enoylglycerol + Glycerol 3-phosphate → CMP + H+ + Phosphatidylglycerophosphate (dihexadec-9-enoyl, n-C16:1)  (cytosol)
   Genes: ERR2221234.contigs.RAST.CDS.486

54. Lysophospholipase L1 (2-acylglycerophosphotidate, n-C16:1) (LPLIPAL1A161), EC 3.1.1.5
   1-hexadec-9-enoyl-sn-glycerol 3-phosphate + H2O → Glycerol 3-phosphate + H+ + Hexadecenoate (n-C16:1)  (cytosol)
   Genes: ERR2221234.contigs.RAST.CDS.1148 or ERR2221234.contigs.RAST.CDS.42

55. glycerol-3-phosphate acyltransferase (C18:0) (G3PAT180), EC 2.3.1.15
   Glycerol 3-phosphate + Octadecanoyl-ACP (n-C18:0ACP) → 1-octadecanoyl-sn-glycerol 3-phosphate + acyl carrier protein  (cytosol)
   Genes: ERR2221234.contigs.RAST.CDS.2145 and ERR2221234.contigs.RAST.CDS.2768

56. 1-octadecanoyl-sn-glycerol 3-phosphate O-acyltransferase (n-C18:0) (AGPAT180), EC 2.3.1.51
   1-octadecanoyl-sn-glycerol 3-phosphate + Octadecanoyl-ACP (n-C18:0ACP) → acyl carrier protein + 1,2-dioctadecanoyl-sn-glycerol 3-phosphate  (cytosol)
   Genes: ERR2221234.contigs.RAST.CDS.1699

57. Lysophospholipase L1 (2-acylglycerophosphotidate, n-C18:0) (LPLIPAL1A180), EC 3.1.1.5
   1-octadecanoyl-sn-glycerol 3-phosphate + H2O → Glycerol 3-phosphate + H+ + octadecanoate (n-C18:0)  (cytosol)
   Genes: ERR2221234.contigs.RAST.CDS.1148 or ERR2221234.contigs.RAST.CDS.42

58. glycerol-3-phosphate acyltransferase (C18:1) (G3PAT181), EC 2.3.1.15
   Glycerol 3-phosphate + cis-octadec-11-enoyl-[acyl-carrier protein] (n-C18:1) → 1-octadec-11-enoyl-sn-glycerol 3-phosphate + acyl carrier protein  (cytosol)
   Genes: ERR2221234.contigs.RAST.CDS.2768 and ERR2221234.contigs.RAST.CDS.2145

59. 1-octadec-7-enoyl-sn-glycerol 3-phosphate O-acyltransferase (n-C18:1) (AGPAT181), EC 2.3.1.51
   1-octadec-11-enoyl-sn-glycerol 3-phosphate + cis-octadec-11-enoyl-[acyl-carrier protein] (n-C18:1) → acyl carrier protein + 1,2-dioctadec-11-enoyl-sn-glycerol 3-phosphate  (cytosol)
   Genes: ERR2221234.contigs.RAST.CDS.1699

60. CDP-diacylglycerol synthetase (n-C18:1) (DASYN181), EC 2.7.7.41
   CTP + H+ + 1,2-dioctadec-11-enoyl-sn-glycerol 3-phosphate → CDP-1,2-dioctadec-11-enoylglycerol + Diphosphate  (cytosol)
   Genes: ERR2221234.contigs.RAST.CDS.1847

61. Phosphatidylglycerol synthase (n-C18:1) (PGSA181), EC 2.7.8.5
   CDP-1,2-dioctadec-11-enoylglycerol + Glycerol 3-phosphate → CMP + H+ + Phosphatidylglycerophosphate (dioctadec-11-enoyl, n-C18:1)  (cytosol)
   Genes: ERR2221234.contigs.RAST.CDS.486

62. Lysophospholipase L1 (2-acylglycerophosphotidate, n-C18:1) (LPLIPAL1A181), EC 3.1.1.5
   1-octadec-11-enoyl-sn-glycerol 3-phosphate + H2O → Glycerol 3-phosphate + H+ + octadecenoate (n-C18:1)  (cytosol)
   Genes: ERR2221234.contigs.RAST.CDS.1148 or ERR2221234.contigs.RAST.CDS.42

63. anteisopentadecanoyl-glycerol-3-phosphate O-acyltransferase (G3PATAI15), EC 2.3.1.15
   fa4coa,Anteiso-C15:0 CoA Anteisopentadecanoyl-CoA + Glycerol 3-phosphate + H+ → 1-anteisopentadecanoyl-sn-glycerol 3-phosphate (12-methyl-tetradecanoyl, anteiso-C15) + CoA  (cytosol)
   Genes: ERR2221234.contigs.RAST.CDS.2768 and ERR2221234.contigs.RAST.CDS.2145

64. anteisopentadecanoyl-1-acylglycerol-3-phosphate O-acyltransferase (ACOAAGPATAI15), EC 2.3.1.51
   1-anteisopentadecanoyl-sn-glycerol 3-phosphate (12-methyl-tetradecanoyl, anteiso-C15) + fa4coa,Anteiso-C15:0 CoA Anteisopentadecanoyl-CoA → CoA + H+ + 1,2-dianteisopentadecanoyl-sn-glycerol 3-phosphate (12-methyl-tetradecanoyl, anteiso-C15)  (cytosol)
   Genes: ERR2221234.contigs.RAST.CDS.1699

65. anteisopentadecanoyl-phosphatidate cytidylyltransferase (DASYNAI15), EC 2.7.7.41
   CTP + H+ + 1,2-dianteisopentadecanoyl-sn-glycerol 3-phosphate (12-methyl-tetradecanoyl, anteiso-C15) → CDP-1,2-dianteisopentadecanoylglycerol (12-methyl-tetradecanoyl, anteiso-C15) + Diphosphate  (cytosol)
   Genes: ERR2221234.contigs.RAST.CDS.1847

66. anteisopentadecanoyl-CDPdiacylglycerolsn-glycerol-3-phosphate 3-phosphatidyltransferase (PGSAAI15), EC 2.7.8.5
   CDP-1,2-dianteisopentadecanoylglycerol (12-methyl-tetradecanoyl, anteiso-C15) + Glycerol 3-phosphate → CMP + H+ + Phosphatidylglycerophosphate (12-methyl-tetradecanoyl, anteiso-C15)  (cytosol)
   Genes: ERR2221234.contigs.RAST.CDS.486

67. anteisoheptadecanoyl-glycerol-3-phosphate O-acyltransferase (G3PATAI17), EC 2.3.1.15
   fa12coa,Anteiso-C17:0 CoA Anteisoheptadecanoyl-CoA + Glycerol 3-phosphate → 1-anteisoheptadecanoyl-sn-glycerol 3-phosphate (14-methyl-hexadecanoyl, anteiso-C17) + CoA  (cytosol)
   Genes: ERR2221234.contigs.RAST.CDS.2768 and ERR2221234.contigs.RAST.CDS.2145

68. anteisoheptadecanoyl-1-acylglycerol-3-phosphate O-acyltransferase (ACOAAGPATAI17), EC 2.3.1.51
   1-anteisoheptadecanoyl-sn-glycerol 3-phosphate (14-methyl-hexadecanoyl, anteiso-C17) + fa12coa,Anteiso-C17:0 CoA Anteisoheptadecanoyl-CoA → CoA + 1,2-dianteisoheptadecanoyl-sn-glycerol 3-phosphate (14-methyl-hexadecanoyl, anteiso-C17)  (cytosol)
   Genes: ERR2221234.contigs.RAST.CDS.1699

69. anteisoheptadecanoyl-phosphatidate cytidylyltransferase (DASYNAI17), EC 2.7.7.41
   CTP + H+ + 1,2-dianteisoheptadecanoyl-sn-glycerol 3-phosphate (14-methyl-hexadecanoyl, anteiso-C17) → CDP-1,2-dianteisoheptadecanoylglycerol (14-methyl-hexadecanoyl, anteiso-C17) + Diphosphate  (cytosol)
   Genes: ERR2221234.contigs.RAST.CDS.1847

70. anteisoheptadecanoyl-CDPdiacylglycerolsn-glycerol-3-phosphate 3-phosphatidyltransferase (PGSAAI17), EC 2.7.8.5
   CDP-1,2-dianteisoheptadecanoylglycerol (14-methyl-hexadecanoyl, anteiso-C17) + Glycerol 3-phosphate → CMP + H+ + Phosphatidylglycerophosphate (14-methyl-hexadecanoyl, anteiso-C17)  (cytosol)
   Genes: ERR2221234.contigs.RAST.CDS.486

71. anteisoheptadecanoyl-Phosphatidylglycerophosphate phosphohydrolase (PGPPAI17), EC 3.1.3.27
   H2O + Phosphatidylglycerophosphate (14-methyl-hexadecanoyl, anteiso-C17) → Phosphatidylglycerol (14-methyl-hexadecanoyl, anteiso-C17) + phosphate  (cytosol)

72. anteisoheptadecanoyl-CDPdiacylglycerol-serine O-phosphatidyltransferase (PSSAAI17), EC 2.7.8.8
   CDP-1,2-dianteisoheptadecanoylglycerol (14-methyl-hexadecanoyl, anteiso-C17) + L-serine → CMP + H+ + Phosphatidylserine (14-methyl-hexadecanoyl, anteiso-C17)  (cytosol)

73. anteisoheptadecanoyl-phosphatidylserine decarboxylase (PSDAI17), EC 4.1.1.65
   H+ + Phosphatidylserine (14-methyl-hexadecanoyl, anteiso-C17) → CO2 + Phosphatidylethanolamine (14-methyl-hexadecanoyl, anteiso-C17)  (cytosol)

74. isotetradecanoyl-glycerol-3-phosphate O-acyltransferase (G3PATI14), EC 2.3.1.15
   Glycerol 3-phosphate + H+ + fa1coa,Iso-C14:0 CoA Isotetradecanoyl-CoA → 1-isotetradecanoyl-sn-glycerol 3-phosphate (12-methyl-tridecanoyl, iso-C14) + CoA  (cytosol)
   Genes: ERR2221234.contigs.RAST.CDS.2768 and ERR2221234.contigs.RAST.CDS.2145

75. isotetradecanoyl-1-acylglycerol-3-phosphate O-acyltransferase (ACOAAGPATI14), EC 2.3.1.51
   1-isotetradecanoyl-sn-glycerol 3-phosphate (12-methyl-tridecanoyl, iso-C14) + fa1coa,Iso-C14:0 CoA Isotetradecanoyl-CoA → CoA + H+ + 1,2-diisotetradecanoyl-sn-glycerol 3-phosphate (12-methyl-tridecanoyl, iso-C14)  (cytosol)
   Genes: ERR2221234.contigs.RAST.CDS.1699

76. isotetradecanoyl-phosphatidate cytidylyltransferase (DASYNI14), EC 2.7.7.41
   CTP + H+ + 1,2-diisotetradecanoyl-sn-glycerol 3-phosphate (12-methyl-tridecanoyl, iso-C14) → CDP-1,2-diisotetradecanoylglycerol (12-methyl-tridecanoyl, iso-C14) + Diphosphate  (cytosol)
   Genes: ERR2221234.contigs.RAST.CDS.1847

77. isotetradecanoyl-CDPdiacylglycerolsn-glycerol-3-phosphate 3-phosphatidyltransferase (PGSAI14), EC 2.7.8.5
   CDP-1,2-diisotetradecanoylglycerol (12-methyl-tridecanoyl, iso-C14) + Glycerol 3-phosphate → CMP + H+ + Phosphatidylglycerophosphate (12-methyltridecanoyl, iso-C14)  (cytosol)
   Genes: ERR2221234.contigs.RAST.CDS.486